# Lysosome - Cruoricaptor ignavus
KEGG pathway civ04142
Organism: Cruoricaptor ignavus (Prokaryotes > Bacteria > Bacteroidota > Cruoricaptor)
Projected from a reference pathway through KEGG orthologs, so not all of it need apply to this organism.
Only part of this genome's gene assignments is listed here.
Class: Cellular Processes > Transport and catabolism

Genes
  gldJ (IMZ16_02190): gliding motility lipoprotein GldJ [K13444; EC 1.8.3.7]
